A KEGG organism pathway
Organism: Paenisporosarcina cavernae (Prokaryotes > Bacteria > Bacilli > Paenisporosarcina)
Projected from a reference pathway through KEGG orthologs, so not all of it need apply to this organism.
Only part of this genome's gene assignments is listed here.

Reactions
5,10-Methylenetetrahydrofolate <=> 5,10-Methenyltetrahydrofolate. 5,10-Methylenetetrahydrofolate + NADP+ <=> 5,10-Methenyltetrahydrofolate + NADPH (R01220, EC 1.5.1.5). Catalysed by methylenetetrahydrofolate dehydrogenase (NADP+) / methenyltetrahydrofolate cyclohydrolase: folD (D3873_06455).
5,10-Methenyltetrahydrofolate <=> 10-Formyltetrahydrofolate. 5,10-Methenyltetrahydrofolate + H2O <=> 10-Formyltetrahydrofolate + H+ (R01655, EC 3.5.4.9). Catalysed by methylenetetrahydrofolate dehydrogenase (NADP+) / methenyltetrahydrofolate cyclohydrolase: folD.
Tetrahydrofolate <=> 5,10-Methylenetetrahydrofolate. [Protein]-S8-aminomethyldihydrolipoyllysine + Tetrahydrofolate <=> Dihydrolipoylprotein + 5,10-Methylenetetrahydrofolate + Ammonia (R04125, EC 2.1.2.10). Catalysed by glycine cleavage system T protein (aminomethyltransferase): gcvT (D3873_06555).
5,10-Methylenetetrahydrofolate <=> Dihydrofolate. dUMP + 5,10-Methylenetetrahydrofolate <=> Dihydrofolate + dTMP (R02101, EC 2.1.1.45). Catalysed by thymidylate synthase: D3873_05925.
5,10-Methenyltetrahydrofolate => Folinic acid. Folinic acid <=> 5,10-Methenyltetrahydrofolate + H2O (R02300, EC 2.1.2.10). Catalysed by glycine cleavage system T protein (aminomethyltransferase): gcvT.
5,10-Methenyltetrahydrofolate => Tetrahydrofolate. 5'-Phosphoribosylglycinamide + 5,10-Methenyltetrahydrofolate + H2O <=> 5'-Phosphoribosyl-N-formylglycinamide + Tetrahydrofolate (R04326, EC 2.1.2.2). Catalysed by phosphoribosylglycinamide formyltransferase 1: purN (D3873_10770).
10-Formyltetrahydrofolate <=> Tetrahydrofolate. 10-Formyltetrahydrofolate + 5'-Phosphoribosylglycinamide <=> Tetrahydrofolate + 5'-Phosphoribosyl-N-formylglycinamide (R04325, EC 2.1.2.2). Catalysed by phosphoribosylglycinamide formyltransferase 1: purN.
10-Formyltetrahydrofolate <=> Tetrahydrofolate. 10-Formyltetrahydrofolate + 1-(5'-Phosphoribosyl)-5-amino-4-imidazolecarboxamide <=> Tetrahydrofolate + 1-(5'-Phosphoribosyl)-5-formamido-4-imidazolecarboxamide (R04560, EC 2.1.2.3). Catalysed by phosphoribosylaminoimidazolecarboxamide formyltransferase / IMP cyclohydrolase: purH (D3873_10765).

Other genes on the map
lpdA (D3873_04145): dihydrolipoyl dehydrogenase [K00382; EC 1.8.1.4]
lpdA (D3873_06370): dihydrolipoyl dehydrogenase [K00382; EC 1.8.1.4]
gcvH (D3873_09260): glycine cleavage system H protein [K02437]

Name of this pathway: One carbon pool by folate - Paenisporosarcina cavernae
KEGG pathway paek00670
Class: Metabolism > Metabolism of cofactors and vitamins
